A KEGG organism pathway
Organism: Niallia circulans (Prokaryotes > Bacteria > Bacilli > Niallia)
The steps and any description are KEGG's general ones. This genome's genes are matched to them by orthology.

Reactions
* Chloroacetaldehyde => Chloroacetic acid. Chloroacetaldehyde + NAD+ + H2O <=> Chloroacetic acid + NADH + H+ (R05286, EC 1.2.1.3). Catalysed by aldehyde dehydrogenase (NAD+): C2I06_15310, C2I06_02080, C2I06_13085.
* Chloroacetic acid => Glycolate. Chloroacetic acid + H2O <=> Glycolate + Hydrochloric acid (R05287, EC 3.8.1.2). Catalysed by 2-haloacid dehalogenase: C2I06_20200.
* trans-3-Chloro-2-propene-1-ol => trans-3-Chloroallyl aldehyde. trans-3-Chloro-2-propene-1-ol + NAD+ <=> trans-3-Chloroallyl aldehyde + NADH + H+ (R05233, EC 1.1.1.1). Catalysed by S-(hydroxymethyl)glutathione dehydrogenase / alcohol dehydrogenase: C2I06_23985, C2I06_05625; acetaldehyde dehydrogenase / alcohol dehydrogenase: C2I06_13525.
* trans-3-Chloroallyl aldehyde => trans-3-Chloroacrylic acid. trans-3-Chloroallyl aldehyde + H2O <=> trans-3-Chloroacrylic acid + 2 H+ (R05237, EC 1.2.1.3). Catalysed by aldehyde dehydrogenase (NAD+): C2I06_15310, C2I06_02080, C2I06_13085.
* cis-3-Chloro-2-propene-1-ol => cis-3-Chloroallyl aldehyde. cis-3-Chloro-2-propene-1-ol + NAD+ <=> cis-3-Chloroallyl aldehyde + NADH + H+ (R05234, EC 1.1.1.1). Catalysed by S-(hydroxymethyl)glutathione dehydrogenase / alcohol dehydrogenase: C2I06_23985, C2I06_05625; acetaldehyde dehydrogenase / alcohol dehydrogenase: C2I06_13525.
* cis-3-Chloroallyl aldehyde => cis-3-Chloroacrylic acid. cis-3-Chloroallyl aldehyde + H2O <=> cis-3-Chloroacrylic acid + 2 H+ (R05238, EC 1.2.1.3). Catalysed by aldehyde dehydrogenase (NAD+): C2I06_15310, C2I06_02080, C2I06_13085.

Name of this pathway: Chloroalkane and chloroalkene degradation - Niallia circulans
KEGG pathway bcir00625
Class: Metabolism > Xenobiotics biodegradation and metabolism
